A0A8I5ZKW8
Organism: Rattus norvegicus (translated from human by orthology)
Evidence: text mining, prediction, high-throughput screens or automatic expansion of pathway diagrams; not curated as such by hand
Identifier: A0A8I5ZKW8

Text-mined or predicted regulation:
Egf acts on A0A8I5ZKW8 [BEL-Large-Corpus; PMID 17081983]
Transcription factors without a cited paper, each regulates transcription of A0A8I5ZKW8: Cebpz, Irf3, Smad5, Zhx2 [ReMap, DoRothEA confidence D]; E2f4 [ARACNe-GTEx, PAZAR, DoRothEA confidence D]; Ebf1, Spi1 [ENCODE-distal]; Egr1, Ets1, Hnf4a, Tfap2c [PAZAR, DoRothEA confidence D]; Fos [JASPAR, PAZAR, DoRothEA confidence C]; Sp1 [ENCODE-proximal]